Chromatin organisation > DNA methylation > ROS1-mediated DNA demethylation > ROS1-recruitment complex > transposon-derived factor HDP2
Trifolium pratense, MapMan bin assignment (PLAZA 5.0)

Identifier: 12.5.3.2.5
Parent bin: Chromatin organisation > DNA methylation > ROS1-mediated DNA demethylation > ROS1-recruitment complex

Genes assigned to this bin (1):
- TPR.G11968
